UDP-D-galacturonate biosynthesis in Sorghum bicolor

Organism: Sorghum bicolor. PlantSEED functional roles with their genes and reactions; genes were assigned by protein similarity to curated Arabidopsis enzymes.

Galacturonokinase (EC 2.7.1.44)
  genes: Sobic.006G208200
  ATP + D-Galacturonate <=> ADP + H+ + D-Galacturonate 1-phosphate
UDP-sugar pyrophosphorylase (EC 2.7.7.64)
  genes: Sobic.006G213100, Sobic.007G075500, Sobic.010G251200
  UTP + H+ + beta-L-Arabinose 1-phosphate <=> PPi + UDP-L-ARABINOSE
  PPi + UDPgalacturonate <=> UTP + H+ + D-Galacturonate 1-phosphate
  UTP + H+ + 1-Phospho-alpha-D-glucuronate <=> PPi + UDPglucuronate
UDP-glucuronate 4-epimerase (EC 5.1.3.6)
  genes: Sobic.004G326900, Sobic.010G068001
  UDPglucuronate <=> UDPgalacturonate

Class: Carbohydrates

MetaCyc pathways covered: UDP-α-D-galacturonate biosynthesis II (from D-galacturonate); UDP-α-D-galacturonate biosynthesis I (from UDP-D-glucuronate)